Coenzyme A biosynthesis in Corynebacterium vitaeruminis DSM 20294

Class: Cofactor biosynthesis. Proteins placed by automatic annotation (unreviewed entries).

Sub-pathway: CoA from (R)-pantothenate
Step 1 of 5: pantothenate kinase (EC 2.7.1.33). Genes: coaA (B843_04995, W5Y7D3)
  (R)-pantothenate + ATP = (R)-4'-phosphopantothenate + ADP + H(+) [RHEA:16373]
Step 3 of 5: phosphopantothenoylcysteine decarboxylase (EC 4.1.1.36); phosphopantothenate--cysteine ligase (CTP) (EC 6.3.2.5). Genes: coaBC (B843_07500, W5Y1Z2)
  N-[(R)-4-phosphopantothenoyl]-L-cysteine + H(+) = (R)-4'-phosphopantetheine + CO2 [RHEA:16793]
  (R)-4'-phosphopantothenate + L-cysteine + CTP = N-[(R)-4-phosphopantothenoyl]-L-cysteine + CMP + diphosphate + H(+) [RHEA:19397]
Step 4 of 5: pantetheine-phosphate adenylyltransferase (EC 2.7.7.3). Genes: coaD (B843_06340, W5Y808)
  (R)-4'-phosphopantetheine + ATP + H(+) = 3'-dephospho-CoA + diphosphate [RHEA:19801]
Step 5 of 5: dephospho-CoA kinase (EC 2.7.1.24). Genes: coaE (B843_06430, W5Y096)
  3'-dephospho-CoA + ATP = ADP + CoA + H(+) [RHEA:18245]
